chlorophyll cycle

Organism: Capsella grandiflora
Source: CgrandifloraCyc enzyme list, placed on PMN pathways by enzyme name (computationally predicted pathway/genome database)

Reactions in order:
1. chlorophyllide b + phytyl diphosphate + 2 H+ => chlorophyll b + diphosphate (EC 2.5.1.62; RXN-7674)
   no enzyme is linked to this step in the database
   follows step 7
2. chlorophyll b + NAD(P)H => 71-hydroxychlorophyll a + NAD(P)+ (EC 1.1.1.294; RXN-7678)
   enzyme: chlorophyll b reductase, encoded by Cagra.23720s0001, Cagra.19250s0001, Cagra.6186s0001, Cagra.23208s0001
3. 71-hydroxychlorophyll a + 2 reduced ferredoxin [iron-sulfur] cluster + 2 H+ => chlorophyll a + 2 oxidized ferredoxin [iron-sulfur] cluster + H2O (EC 1.17.7.2; RXN-7679)
   enzyme: 71-hydroxychlorophyll a reductase, encoded by Cagra.1671s0081
4. chlorophyll a + diphosphate => chlorophyllide a + phytyl diphosphate + H+ (EC 2.5.1.62; RXN1F-66)
   enzyme: chlorophyll synthetase, encoded by Cagra.1043s0028
5. chlorophyllide a + dioxygen + NADPH + H+ => 71-hydroxychlorophyllide a + H2O + NADP+ (EC 1.13.12.14; RXN-7676)
   enzyme: Chlorophyllide a oxygenase, encoded by Cagra.3822s0003
6. 71-hydroxychlorophyllide a + dioxygen + NADPH + H+ => 71-dihydroxychlorophyllide a + H2O + NADP+ (EC 1.13.12.14; RXN-7677)
   enzyme: 71-hydroxychlorophyllide a monooxygenase, encoded by Cagra.3822s0003
7. 71-dihydroxychlorophyllide a => chlorophyllide b + H2O (RXN-18400; spontaneous)

Genes (7): Cagra.23720s0001, Cagra.19250s0001, Cagra.6186s0001, Cagra.23208s0001, Cagra.1671s0081, Cagra.1043s0028, Cagra.3822s0003

Identifier: PWY-5068
Synonyms: chlorophyll b biosynthesis
Pathway class: Chlorophyll a Biosynthesis
Linked pathways: chlorophyll a -> chlorophyll a degradation I; phytyl diphosphate -> phytyl diphosphate biosynthesis; chlorophyllide a -> 3,8-divinyl-chlorophyllide a biosynthesis I (aerobic, light-dependent)
Evidence in the reference record: computational
References: PMID 9770552

Summary (from the reference record of this pathway):
General Information: Chlorophyll a (Chla) and chlorophyll b (Chlb) are the light harvesting pigments that function to capture photons and transfer them to the reaction centers. Chla and Chlb share the same structure except for the side chain at C-7 which is a methyl group in Chla and a formyl group in Chlb. Whereas the biosynthesis of Chla has been widely reported (see chlorophyll a biosynthesis I and chlorophyll a biosynthesis II), that of Chlb has been more elusive. Although it has long been known that Chla appears before Chlb when chlorophyll synthesis begins, little was known of the formation of the formyl group of Chlb. The discovery of the chlorophyllide a oxidase (CAO) showed that this enzyme was sufficient for the transition of a- to b-type chlorophyll pigments [PMID 10758481, 10468639]. The subsequent reduction of Chlb, back to Chla (and its hydrolysis to chlorophyllide a) suggested the existence of a cyclic pathway for chlorophylls interconversion [PMID 8576141, 16228557].
